Pathway: Nitrotoluene degradation - Enterobacter huaxiensis
KEGG pathway ehu00633
Organism: Enterobacter huaxiensis (Prokaryotes > Bacteria > Enterobacteria > Enterobacter)
Derived from the reference map by orthology, which does not show that the pathway is active here.
Class: Metabolism > Xenobiotics biodegradation and metabolism

## Reactions
  Trinitrotoluene => 4-Hydroxylamino-2,6-dinitrotoluene. Trinitrotoluene + 2 NADPH + 2 H+ <=> 4-Hydroxylamino-2,6-dinitrotoluene + 2 NADP+ + H2O (R08014, EC 1.-.-.-). Catalysed by nitroreductase: nfsA (D5067_0015580); nitroreductase / dihydropteridine reductase: nfsB (D5067_0017215); N-ethylmaleimide reductase: D5067_0013185.
  Trinitrotoluene => 4-Hydroxylamino-2,6-dinitrotoluene. Trinitrotoluene + 2 NADH + 2 H+ <=> 4-Hydroxylamino-2,6-dinitrotoluene + 2 NAD+ + H2O (R08017, EC 1.-.-.-). Catalysed by nitroreductase: nfsA; nitroreductase / dihydropteridine reductase: nfsB; N-ethylmaleimide reductase: D5067_0013185.
  Trinitrotoluene => 2-Hydroxylamino-4,6-dinitrotoluene. Trinitrotoluene + 2 NADH + 2 H+ <=> 2-Hydroxylamino-4,6-dinitrotoluene + 2 NAD+ + H2O (R08042, EC 1.-.-.-). Catalysed by nitroreductase: nfsA; nitroreductase / dihydropteridine reductase: nfsB; N-ethylmaleimide reductase: D5067_0013185.
